AGORA2 Lactobacillus amylovorus 30SC: Pentose and glucuronate interconversions
Organism: Lactobacillus amylovorus 30SC
10 reactions and 14 genes.
Reactions are grouped by the subsystem they have in other AGORA2 strains.

- D-Arabinonate <=> 2-Dehydro-3-deoxy-D-xylonate + Water in the cytoplasm. D-Arabinonate hydro-lyase, encoded by WP_013641609.1 or WP_013437456.1.
- L-arabinitol + Nicotinamide adenine dinucleotide phosphate <=> L-arabinose + proton + Nicotinamide adenine dinucleotide phosphate - reduced in the cytoplasm. L-arabinitol:NADP oxidoreductase (EC 1.1.1.21), encoded by LAC30SC_RS05575.
- L-arabinose <=> L-Ribulose in the cytoplasm. L-arabinose isomerase (EC 5.3.1.4), encoded by LAC30SC_RS03885 or WP_013641704.1.
- 2-Dehydro-3-deoxy-D-gluconate + ATP => 2-Dehydro-3-deoxy-D-gluconate 6-phosphate + ADP + proton in the cytoplasm. 2-dehydro-3-deoxygluconokinase (EC 2.7.1.178, 2.7.1.45), encoded by LAC30SC_RS09930.
- gamma-D-Galactonolactone + Water <=> D-Galactonate + proton in the cytoplasm. D-Galactono-1,4-lactone hydroxyacylhydrolase, encoded by WP_013437113.1.
- ATP + D-Galacturonate <=> ADP + D-Galacturonate 1-phosphate in the cytoplasm. ATP:D-galacturonate 1-phosphotransferase, encoded by WP_013437392.1 or LAC30SC_RS03115.
- L-Ribulose 5-phosphate <=> L-Xylulose 5-phosphate in the cytoplasm. L-ribulose-5-phosphate 3-epimerase, encoded by 891391.3.1446_38.peg.
- L-Xylulose 1-phosphate => Dihydroxyacetone phosphate + glycolaldehyde in the cytoplasm. Rhamnulose-1-phosphate aldolase (xylulose-1-phosphate) (EC 4.1.2.19), encoded by LAC30SC_RS03200.
- Undecaprenyl phosphate + UDP-D-galactose(2-) <=> alpha-D-Galactosyl-diphosphoundecaprenol + UMP in the cytoplasm. UDP galactose:undecaprenyl-phosphate galactose phosphotransferase, encoded by LAC30SC_RS09155.
- aldehydo-D-xylose <=> D-xylulose in the cytoplasm. xylose isomerase (EC 5.3.1.5), encoded by WP_013437574.1 or LAC30SC_RS03915.